A KEGG organism pathway
Organism: Sphaerotilus microaerophilus (Prokaryotes > Bacteria > Betaproteobacteria > Sphaerotilus)
Genes are placed on KEGG's reference pathway by orthology. The organism may not use every step.

[Reaction sequence 1]
1. L-Aspartate => 4-Phospho-L-aspartate. ATP + L-Aspartate <=> ADP + 4-Phospho-L-aspartate (R00480, EC 2.7.2.4). Catalysed by aspartate kinase: CATMQ487_21760.
2. 4-Phospho-L-aspartate => L-Aspartate 4-semialdehyde. L-Aspartate 4-semialdehyde + Orthophosphate + NADP+ <=> 4-Phospho-L-aspartate + NADPH + H+ (R02291, EC 1.2.1.11). Catalysed by aspartate-semialdehyde dehydrogenase: asd (CATMQ487_21800).
3. L-Aspartate 4-semialdehyde <=> L-Homoserine. L-Homoserine + NAD+ <=> L-Aspartate 4-semialdehyde + NADH + H+ (R01773, EC 1.1.1.3). Catalysed by homoserine dehydrogenase: hom (CATMQ487_24440). Alternatively: L-Homoserine + NADP+ <=> L-Aspartate 4-semialdehyde + NADPH + H+ (R01775, EC 1.1.1.3). Catalysed by homoserine dehydrogenase: hom.
4. L-Homoserine => O-Phospho-L-homoserine. ATP + L-Homoserine <=> ADP + O-Phospho-L-homoserine (R01771, EC 2.7.1.39). Catalysed by homoserine kinase type II: thrB (CATMQ487_14510).
5. O-Phospho-L-homoserine => L-Threonine. O-Phospho-L-homoserine + H2O <=> L-Threonine + Orthophosphate (R01466, EC 4.2.3.1). Catalysed by threonine synthase: thrC (CATMQ487_24450).

[Reaction sequence 2]
1. 3-Phospho-D-glycerate <=> 3-Phosphonooxypyruvate. 3-Phospho-D-glycerate + NAD+ <=> 3-Phosphonooxypyruvate + NADH + H+ (R01513, EC 1.1.1.95). Catalysed by D-3-phosphoglycerate dehydrogenase / 2-oxoglutarate reductase: CATMQ487_18570, CATMQ487_27940, CATMQ487_50450.
2. 3-Phosphonooxypyruvate <=> O-Phospho-L-serine. O-Phospho-L-serine + 2-Oxoglutarate <=> 3-Phosphonooxypyruvate + L-Glutamate (R04173, EC 2.6.1.52). Catalysed by phosphoserine aminotransferase: serC (CATMQ487_18580).
3. O-Phospho-L-serine => L-Serine. O-Phospho-L-serine + H2O <=> L-Serine + Orthophosphate (R00582, EC 3.1.3.3). Catalysed by phosphoserine phosphatase: CATMQ487_33950.

[Reaction sequence 3]
1. Glycine + Lipoylprotein <=> [Protein]-S8-aminomethyldihydrolipoyllysine + CO2 (R03425, EC 1.4.4.2). Catalysed by glycine cleavage system P protein (glycine dehydrogenase): gcvP (CATMQ487_16240).
2. [Protein]-S8-aminomethyldihydrolipoyllysine + Tetrahydrofolate <=> Dihydrolipoylprotein + 5,10-Methylenetetrahydrofolate + Ammonia (R04125, EC 2.1.2.10). Catalysed by glycine cleavage system T protein (aminomethyltransferase): CATMQ487_16260.
3. Dihydrolipoylprotein => Lipoylprotein. Dihydrolipoylprotein + NAD+ <=> Lipoylprotein + NADH + H+ (R03815, EC 1.8.1.4). Catalysed by dihydrolipoyl dehydrogenase: odhL (CATMQ487_21300), lpdA (CATMQ487_38930).
4. From the substrate of step 2: Glycine + Tetrahydrofolate => Ammonia + 5,10-Methylenetetrahydrofolate. Glycine + Tetrahydrofolate + NAD+ <=> 5,10-Methylenetetrahydrofolate + Ammonia + CO2 + NADH + H+ (R01221, EC 1.4.1.27). Catalysed by glycine cleavage system P protein (glycine dehydrogenase): gcvP; dihydrolipoyl dehydrogenase: odhL, lpdA; glycine cleavage system T protein (aminomethyltransferase): CATMQ487_16260; glycine cleavage system H protein: gcvH (CATMQ487_16250).

[Further reactions]
- Glycine <=> L-Serine. 5,10-Methylenetetrahydrofolate + Glycine + H2O <=> Tetrahydrofolate + L-Serine (R00945, EC 2.1.2.1). Catalysed by glycine hydroxymethyltransferase: glyA1 (CATMQ487_40220).
- L-Serine => Pyruvate. L-Serine <=> Pyruvate + Ammonia (R00220, EC 4.3.1.17, 4.3.1.19). Catalysed by L-serine dehydratase: sdaA (CATMQ487_50770); threonine dehydratase: ilvA_1 (CATMQ487_13670); L-serine/L-threonine ammonia-lyase: ilvA_2 (CATMQ487_35270).
- L-Threonine <=> Glycine. L-Threonine <=> Glycine + Acetaldehyde (R00751, EC 4.1.2.48). Catalysed by threonine aldolase: ltaE (CATMQ487_16120).
- Glycine <=> L-Allothreonine. L-Allothreonine <=> Glycine + Acetaldehyde (R06171, EC 4.1.2.48). Catalysed by threonine aldolase: ltaE.
- L-Threonine => 2-Oxobutanoate. L-Threonine <=> 2-Oxobutanoate + Ammonia (R00996, EC 4.3.1.19). Catalysed by threonine dehydratase: ilvA_1; L-serine/L-threonine ammonia-lyase: ilvA_2.
- L-Serine => Phosphatidylserine. CDP-diacylglycerol + L-Serine <=> CMP + Phosphatidylserine (R01800, EC 2.7.8.8). Catalysed by CDP-diacylglycerol---serine O-phosphatidyltransferase: CATMQ487_20610.
- L-Serine => L-Tryptophan. L-Serine + Indoleglycerol phosphate <=> L-Tryptophan + D-Glyceraldehyde 3-phosphate + H2O (R02722, EC 4.2.1.20). Catalysed by tryptophan synthase alpha chain: trpA (CATMQ487_21850); tryptophan synthase beta chain: trpB_2 (CATMQ487_21840); tryptophan synthase beta chain: trpB_1 (CATMQ487_12680).
- D-Glycerate <=> Hydroxypyruvate. D-Glycerate + NAD+ <=> Hydroxypyruvate + NADH + H+ (R01388, EC 1.1.1.81). Catalysed by glyoxylate/hydroxypyruvate/2-ketogluconate reductase: CATMQ487_36060; glyoxylate/hydroxypyruvate reductase: CATMQ487_05860.
- D-Glycerate <=> Hydroxypyruvate. D-Glycerate + NADP+ <=> Hydroxypyruvate + NADPH + H+ (R01392, EC 1.1.1.79, 1.1.1.81). Catalysed by glyoxylate/hydroxypyruvate/2-ketogluconate reductase: CATMQ487_36060; glyoxylate/hydroxypyruvate reductase: CATMQ487_05860.
- D-Glycerate => 2-Phospho-D-glycerate. D-Glycerate + ATP <=> 2-Phospho-D-glycerate + ADP (R08572, EC 2.7.1.165). Catalysed by glycerate 2-kinase: CATMQ487_02200, CATMQ487_42430.
- 2-Phospho-D-glycerate <=> 3-Phospho-D-glycerate (R01518, EC 5.4.2.11, 5.4.2.12). Catalysed by 2,3-bisphosphoglycerate-independent phosphoglycerate mutase: gpmI (CATMQ487_51600); 2,3-bisphosphoglycerate-dependent phosphoglycerate mutase: gpmB_1 (CATMQ487_49190), gpmB_2 (CATMQ487_51730).

Name of this pathway: Glycine, serine and threonine metabolism - Sphaerotilus microaerophilus
KEGG pathway smio00260
Class: Metabolism > Amino acid metabolism

[Modules complete in this genome]
- Serine biosynthesis, glycerate-3P => serine (M00020)
- Threonine biosynthesis, aspartate => homoserine => threonine (M00018)
- Glycine cleavage system (M00621)
